Organism: Pseudoflavonifractor capillosus ATCC 29799
Category: Metabolite Pathway / Metabolic
Propagated by homology from SMP0001750

## Description
Dihydrofolic acid, a product of the folate biosynthesis pathway, can be metabolized by multiple enzymes. Dihydrofolic acid can be reduced by a NADP-driven dihydrofolate reductase resulting in a NADPH, hydrogen ion and folic acid. Dihydrofolic acid can also be reduced by an NADPH-driven dihydrofolate reductase resulting in a NADP and a tetrahydrofolic acid. Folic acid can also produce a tetrahydrofolic acid through a NADPH-driven dihydrofolate reductase. Dihydrofolic acid also interacts with 5-thymidylic acid through a thymidylate synthase resulting in the release of dUMP and 5,10-methylene-THF Tetrahydrofolic acid can be converted into 5,10-methylene-THF through two different reversible reactions. Tetrahydrofolic acid interacts with a S-Aminomethyldihydrolipoylprotein through a aminomethyltransferase resulting in the release of ammonia, a dihydrolipoylprotein and 5,10-Methylene-THF Tetrahydrofolic acid interacts with L-serine through a glycine hydroxymethyltransferase resulting in a glycine, water and 5,10-Methylene-THF. The compound 5,10-methylene-THF reacts with an NADPH dependent methylenetetrahydrofolate reductase [NAD(P)H] resulting in NADP and 5-Methyltetrahydrofolic acid. This compound interacts with homocysteine through a methionine synthase resulting in L-methionine and tetrahydrofolic acid. Tetrahydrofolic acid can be metabolized into 10-formyltetrahydrofolate through 4 different enzymes: 1.- Tetrahydrofolic acid interacts with FAICAR through a phosphoribosylaminoimidazolecarboxamide formyltransferase resulting in a 1-(5'-Phosphoribosyl)-5-amino-4-imidazolecarboxamide and a 10-formyltetrahydrofolate 2.-Tetrahydrofolic acid interacts with 5'-Phosphoribosyl-N-formylglycinamide through a phosphoribosylglycinamide formyltransferase 2 resulting in a Glycineamideribotide and a 10-formyltetrahydrofolate 3.-Tetrahydrofolic acid interacts with Formic acid through a formyltetrahydrofolate hydrolase resulting in water and a 10-formyltetrahydrofolate 4.-Tetrahydrofolic acid interacts with N-formylmethionyl-tRNA(fMet) through a 10-formyltetrahydrofolate:L-methionyl-tRNA(fMet) N-formyltransferase resulting in a L-methionyl-tRNA(Met) and a 10-formyltetrahydrofolate 10-formyltetrahydrofolate can interact with a hydrogen ion through a bifunctional 5,10-methylene-tetrahydrofolate dehydrogenase resulting in water and 5,10-methenyltetrahydrofolic acid. Tetrahydrofolic acid can be metabolized into 5,10-methenyltetrahydrofolic acid by reacting with a 5'-phosphoribosyl-a-N-formylglycineamidine through a phosphoribosylglycinamide formyltransferase 2 resulting in water, glycineamideribotide and 5,10-methenyltetrahydrofolic acid. The latter compound can either interact with water through an aminomethyltransferase resulting in a N5-Formyl-THF, or it can interact with a NADPH driven bifunctional 5,10-methylene-tetrahydrofolate dehydrogenase resulting in a NADP and 5,10-Methylene THF.

## Reactions among these elements
1. Homocysteine + 5-Methyltetrahydrofolic acid => L-Methionine + Tetrahydrofolic acid; catalysed by Methionine synthase, methionine synthase
2. Tetrahydrofolic acid + NADP <=> Dihydrofolic acid + NADPH; catalysed by Dihydrofolate reductase, dihydrofolate reductase
3. Dihydrofolic acid + NADP <=> Folic acid + NADPH; catalysed by Dihydrofolate reductase, dihydrofolate reductase
4. Folic acid + 2 NADPH + 2 Hydrogen Ion => Tetrahydrofolic acid + 2 NADP; catalysed by dihydrofolate reductase
5. L-Serine + Tetrahydrofolic acid => Water + Glycine + 5,10-Methylene-THF; catalysed by Serine hydroxymethyltransferase
6. dUMP + 5,10-Methylene-THF => 5-Thymidylic acid + Dihydrofolic acid; catalysed by Thymidylate synthase, thymidylate synthase
7. Glycine + Water + 5,10-Methylene-THF => L-Serine + Tetrahydrofolate; catalysed by Serine hydroxymethyltransferase

## Proteins
D-alanine--D-alanine ligase; Bifunctional protein folD; Methionyl-tRNA formyltransferase; Phosphoribosylglycinamide formyltransferase; Methionine synthase; Methylenetetrahydrofolate reductase; Thymidylate synthase; Serine hydroxymethyltransferase; Dihydrofolate reductase

## Genes in the diagram
folD, fmt, purN, BACCAP_04147, BACCAP_03626, metF, thyA, glyA, folA, BACCAP_00490

## Compounds and other labels in the diagram
1-(5'-Phosphoribosyl)-5-amino-4-imidazolecarboxamide; 10-Formyltetrahydrofolate; 4-Amino-4-deoxy-L-arabinose; 5'-phosphoribosyl-a-N-formylglycineamidine; 5'-Phosphoribosyl-N-formylglycinamide; 5,10-Methenyltetrahydrofolic acid; 5,10-Methylene-THF; 5-Methyltetrahydrofolic acid; 5-Thymidylic acid; Ammonia; Dihydrofolic acid; dihydrolipoylprotein; FAICAR; Folic acid; Formic acid; Glycine; Glycineamideribotide; Homocysteine; Hydrogen Ion; L-Methionine; L-methionyl-tRNA(Met); L-Serine; N-formylmethionyl-tRNA(fMet); N5-Formyl-THF; NADP; NADPH; Protein; S-Aminomethyldihydrolipoylprotein;; Tetrahydrofolate; Tetrahydrofolic acid; UDP-4-Deoxy-4-formamido-β-L-arabinose; Water

Pathway: One Carbon Pool by Folate (SMP0533026)